Pathway: Vitamin B6 metabolism - Phyllobacterium sp. 628
KEGG pathway phyl00750
Organism: Phyllobacterium sp. 628 (Prokaryotes > Bacteria > Alphaproteobacteria > Phyllobacterium)
Projected from a reference pathway through KEGG orthologs, so not all of it need apply to this organism.
Class: Metabolism > Metabolism of cofactors and vitamins

Pyridoxal phosphate biosynthesis, erythrose-4P => pyridoxal-P (module M00124, partly present):
1. D-Erythrose 4-phosphate <=> 4-Phospho-D-erythronate. Reaction R01825. No gene is listed for this step.
2. 4-Phospho-D-erythronate <=> 2-Oxo-3-hydroxy-4-phosphobutanoate. Reaction R04210. No gene is listed for this step.
3. 2-Oxo-3-hydroxy-4-phosphobutanoate <=> O-Phospho-4-hydroxy-L-threonine. O-Phospho-4-hydroxy-L-threonine + 2-Oxoglutarate <=> 2-Oxo-3-hydroxy-4-phosphobutanoate + L-Glutamate (R05085, EC 2.6.1.52). Catalysed by phosphoserine aminotransferase: HB779_02345.
4. O-Phospho-4-hydroxy-L-threonine => 2-Amino-3-oxo-4-phosphonooxybutyrate. O-Phospho-4-hydroxy-L-threonine + NAD+ <=> 2-Amino-3-oxo-4-phosphonooxybutyrate + NADH + H+ (R05681, EC 1.1.1.262). Catalysed by 4-hydroxythreonine-4-phosphate dehydrogenase: HB779_01910, pdxA (HB779_11905).
5. 2-Amino-3-oxo-4-phosphonooxybutyrate => 3-Amino-2-oxopropyl phosphate. 2-Amino-3-oxo-4-phosphonooxybutyrate <=> 3-Amino-2-oxopropyl phosphate + CO2 (R07406, EC 1.1.1.262). Catalysed by 4-hydroxythreonine-4-phosphate dehydrogenase: HB779_01910, pdxA.
6. 3-Amino-2-oxopropyl phosphate => Pyridoxine phosphate. 3-Amino-2-oxopropyl phosphate + 1-Deoxy-D-xylulose 5-phosphate <=> Pyridoxine phosphate + Orthophosphate + 2 H2O (R05838, EC 2.6.99.2). Catalysed by pyridoxine 5-phosphate synthase: HB779_18135.
7. Pyridoxine phosphate => Pyridoxal phosphate. Pyridoxine phosphate + Oxygen <=> Hydrogen peroxide + Pyridoxal phosphate (R00278, EC 1.4.3.5). Catalysed by pyridoxamine 5'-phosphate oxidase: pdxH (HB779_09940).

Further reactions:
- O-Phospho-4-hydroxy-L-threonine => 4-Hydroxy-L-threonine. O-Phospho-4-hydroxy-L-threonine + H2O <=> 4-Hydroxy-L-threonine + Orthophosphate (R05086, EC 4.2.3.1). Catalysed by threonine synthase: HB779_10140.
- Pyridoxine <=> Pyridoxal. Pyridoxine + NADP+ <=> Pyridoxal + NADPH + H+ (R01708, EC 1.1.1.65). Catalysed by pyridoxine 4-dehydrogenase: HB779_13765.
- Pyridoxal => Pyridoxal phosphate. ATP + Pyridoxal <=> ADP + Pyridoxal phosphate (R00174, EC 2.7.1.35). Catalysed by pyridoxine kinase: pdxY (HB779_03560).
- Pyridoxine <=> Pyridoxal. Pyridoxine + Oxygen <=> Pyridoxal + Hydrogen peroxide (R01711, EC 1.4.3.5). Catalysed by pyridoxamine 5'-phosphate oxidase: pdxH.
- Pyridoxine => Pyridoxine phosphate. ATP + Pyridoxine <=> ADP + Pyridoxine phosphate (R01909, EC 2.7.1.35). Catalysed by pyridoxine kinase: pdxY.
- Pyridoxamine phosphate => Pyridoxal phosphate. Pyridoxamine phosphate + H2O + Oxygen <=> Pyridoxal phosphate + Ammonia + Hydrogen peroxide (R00277, EC 1.4.3.5). Catalysed by pyridoxamine 5'-phosphate oxidase: pdxH.
- Pyridoxamine <=> Pyridoxal. Pyridoxamine + H2O + Oxygen <=> Pyridoxal + Ammonia + Hydrogen peroxide (R01710, EC 1.4.3.5). Catalysed by pyridoxamine 5'-phosphate oxidase: pdxH.
- Pyridoxamine <=> Pyridoxal. Pyridoxamine + Pyruvate <=> Pyridoxal + L-Alanine (R01712, EC 2.6.1.30). Catalysed by pyridoxamine---pyruvate transaminase: HB779_10540.
- Pyridoxamine => Pyridoxamine phosphate. ATP + Pyridoxamine <=> ADP + Pyridoxamine phosphate (R02493, EC 2.7.1.35). Catalysed by pyridoxine kinase: pdxY.
